One subsystem of Chlorella Ohadii GEM (fayazsoleymani/c_ohadii_GEM), a genome-scale metabolic model of Chlorella ohadii: 4 reactions and 11 genes.
The model file names no subsystems; reactions are grouped by the subsystem or pathway that their identifiers have in BiGG, VMH, KEGG or MetaCyc, so a group may be only a fragment of its pathway.

- ATP + sphinganine → sphinganine 1-phosphate + H+ + ADP in the cytoplasm. sphinganine kinase (EC 2.7.1.91), encoded by KAI7836794.1.
- CoA + palmitate + ATP → AMP + diphosphate + palmitoyl-CoA in the cytoplasm. palmitate:CoA ligase (AMP-forming);palmitate-CoA ligase (EC 6.2.1.3), encoded by KAI7835839.1 or KAI7841264.1 or KAI7842010.1 or KAI7842011.1 or KAI7842012.1 or KAI7842469.1 or KAI7845744.1 or KAI7845921.1.
- sphinganine 1-phosphate [endoplasmicReticulum] + 0.000115257 prot_KAI7840509.1 [0] → palmitaldehyde [endoplasmicReticulum] + O-phosphoethanolamine [endoplasmicReticulum]. dihydrosphingosine phosphate lyase (EC 4.1.2.27), encoded by KAI7840937.1.
- H2O + sphinganine 1-phosphate → sphinganine + phosphate in the endoplasmicReticulum. sphinganine 1-phosphate phosphatase, encoded by KAI7840444.1.

Subsystem: ceramide and sphingolipid recycling and degradation (yeast)